Organism: Micromonospora olivasterospora. Proteins placed by automatic annotation (unreviewed entries).

Sub-pathway: UDP-N-acetyl-alpha-D-glucosamine from N-acetyl-alpha-D-glucosamine 1-phosphate
Step 1 of 1: UDP-N-acetylglucosamine diphosphorylase (EC 2.7.7.23); glucosamine-1-phosphate N-acetyltransferase (EC 2.3.1.157). Genes: glmU (JD77_03270, A0A562IBX2)
  N-acetyl-alpha-D-glucosamine 1-phosphate + UTP + H(+) = UDP-N-acetyl-alpha-D-glucosamine + diphosphate [RHEA:13509]
  alpha-D-glucosamine 1-phosphate + acetyl-CoA = N-acetyl-alpha-D-glucosamine 1-phosphate + CoA + H(+) [RHEA:13725]

Pathway: UDP-N-acetyl-alpha-D-glucosamine biosynthesis (nucleotide-sugar biosynthesis) in Micromonospora olivasterospora.
